Pathway: Hypertrophic cardiomyopathy - Trichosurus vulpecula (common brushtail)
KEGG pathway tvp05410
Organism: Trichosurus vulpecula (common brushtail) (Eukaryotes > Animals > Mammals > other Metatheria)
The steps and any description are KEGG's general ones. This genome's genes are matched to them by orthology.
Class: Human Diseases > Cardiovascular disease

Interactions and regulation (reference wiring, genes placed by orthology):
- LAMA1/LAMA2 binds DAG1.
- DAG1 binds DAG1.
- DAG1 binds DMD.
- DMD binds 118838371 [ACTB_G1].
- ITGB1 group (ITGB1, ITGB3, ITGB4, ITGB5, ITGB6, ITGB7, ITGB8) binds 118838371 [ACTB_G1].
- SSPN binds the complex of SGCD + SGCG/SGCZ + SGCB + SGCA/SGCE.
- DTNA binds the complex of SNTA1/SNTB2/SNTB1 + NOS1 + DMD.
- CAV3 binds NOS1.
- TNNC1 binds TNNI3 and TNNT2.
- TNNT2 binds TNNI3 and TPM1 group (TPM1, TPM2, TPM4, 118828027 [TPM4]).
- TNNI3 binds ACTC1.
- ACTC1 binds TPM1 group and MYH6/118859071 [MYH6_7].
- MYH6/118859071 [MYH6_7] binds MYL3 and 118833323 [MYL2].
- MYBPC3 binds MYH6/118859071 [MYH6_7].

Genes:
- TNF (118858032): tumor necrosis factor [K03156]
- CACNA1C (118849734): voltage-dependent calcium channel L type alpha-1C [K04850]
- CACNA1D (118830781): voltage-dependent calcium channel L type alpha-1D [K04851]
- CACNA1S (118846041): voltage-dependent calcium channel L type alpha-1S [K04857]
- CACNA2D1 (118850038): voltage-dependent calcium channel alpha-2/delta-1 [K04858]
- CACNA2D2 (118831570): voltage-dependent calcium channel alpha-2/delta-2 [K04859]
- CACNA2D3 (118832330): voltage-dependent calcium channel alpha-2/delta-3 [K04860]
- CACNA2D4 (118851174): voltage-dependent calcium channel alpha-2/delta-4 [K04861]
- CACNB1 (118846480): voltage-dependent calcium channel beta-1 [K04862]
- CACNB2 (118850028): voltage-dependent calcium channel beta-2 [K04863]
- CACNG1 (118849223): voltage-dependent calcium channel gamma-1 [K04866]
- CACNG2 (118851367): voltage-dependent calcium channel gamma-2 [K04867]
- CACNG3 (118831134): voltage-dependent calcium channel gamma-3 [K04868]
- CACNG4 (118847010): voltage-dependent calcium channel gamma-4 [K04869]
- CACNG6 (118836288): voltage-dependent calcium channel gamma-6 [K04871]
- CACNG7 (118839521): voltage-dependent calcium channel gamma-7 [K04872]
- CACNG8 (118836287): voltage-dependent calcium channel gamma-8 [K04873]
- RYR2 (118845858): ryanodine receptor 2 [K04962]
- IL6 (118852003): interleukin-6 [K05405]
- IGF1 (118849915): insulin-like growth factor 1 [K05459]
- LAMA1 (118854247): laminin, alpha 1/2 [K05637]
- LAMA2 (118856118): laminin, alpha 1/2 [K05637]
- 118838371: actin, cytoplasmic 2-like [K05692]
- ITGB1 (118849907): integrin beta 1 [K05719]
- SLC8A3 (118830230): solute carrier family 8 (sodium/calcium exchanger) [K05849]
- SLC8A2 (118840135): solute carrier family 8 (sodium/calcium exchanger) [K05849]
- SLC8A1 (118844369): solute carrier family 8 (sodium/calcium exchanger) [K05849]
- ATP2A1 (118830870): P-type Ca2+ transporter type 2A [K05853; EC 7.2.2.10]
- ATP2A2 (118833312): P-type Ca2+ transporter type 2A [K05853; EC 7.2.2.10]
- ATP2A3 (118846113): P-type Ca2+ transporter type 2A [K05853; EC 7.2.2.10]
- TNNC1 (118830690): troponin C, slow skeletal and cardiac muscles [K05865]
- DAG1 (118830757): dystroglycan 1 [K06265]
- ITGA2B (118849079): (RefSeq) integrin alpha-IIb [K06476]
- ITGA1 (118850894): integrin alpha 1 [K06480]
- ITGA2 (118852212): integrin alpha 2 [K06481]
- ITGA3 (118848759): integrin alpha 3 [K06482]
- ITGA4 (118836091): integrin alpha 4 [K06483]
- ITGA5 (118850448): integrin alpha 5 [K06484]
- ITGA6 (118838223): integrin alpha 6 [K06485]
- ITGAV (118836076): integrin alpha V [K06487]
- ITGB3 (118846984): integrin beta 3 [K06493]
- ITGB4 (118848006): integrin beta 4 [K06525]
- ITGA7 (118849859): integrin alpha 7 [K06583]
- ITGA8 (118852448): integrin alpha 8 [K06584]
- ITGA9 (118831289): integrin alpha 9 [K06585]
- ITGA10 (118855788): integrin alpha 10 [K06586]
- ITGA11 (118829647): integrin alpha 11 [K06587]
- ITGB5 (118838063): integrin beta 5 [K06588]
- ITGB6 (118838495): integrin beta 6 [K06589]
- ITGB7 (118852007): integrin beta 7 [K06590]
- ITGB8 (118852121): integrin beta 8 [K06591]
- PRKAA2 (118846009): 5'-AMP-activated protein kinase, catalytic alpha subunit [K07198; EC 2.7.11.31]
- PRKAA1 (118855261): 5'-AMP-activated protein kinase, catalytic alpha subunit [K07198; EC 2.7.11.31]
- PRKAB1 (118834953): 5'-AMP-activated protein kinase, regulatory beta subunit [K07199]
- PRKAB2 (118856278): 5'-AMP-activated protein kinase, regulatory beta subunit [K07199]
- PRKAG3 (118847545): 5'-AMP-activated protein kinase, regulatory gamma subunit [K07200]
- PRKAG2 (118849608): 5'-AMP-activated protein kinase, regulatory gamma subunit [K07200]
- PRKAG1 (118851746): 5'-AMP-activated protein kinase, regulatory gamma subunit [K07200]
- DES (118845280): desmin [K07610]
- AGT (118849060): angiotensinogen [K09821]
- 118833323: myosin regulatory light chain 2 [K10351]
- DMD (118840296): dystrophin [K10366]
- TPM1 (118829268): tropomyosin 1 [K10373]
- TPM2 (118831536): tropomyosin 2 [K10374]
- 118828027: tropomyosin 4 [K10375]
- TPM4 (118848677): tropomyosin 4 [K10375]
- TNNI3 (118837557): troponin I, cardiac muscle [K12044]
- TNNT2 (118846567): troponin T, cardiac muscle [K12045]
- ACTC1 (118830023): actin, alpha cardiac muscle [K12314]
- SGCD (118843558): delta-sarcoglycan [K12563]
- SGCG (118835638): gamma-sarcoglycan [K12564]
- SGCA (118847885): alpha-sarcoglycan [K12565]
- SGCB (118853748): beta-sarcoglycan [K12566]
- TTN (118836930): titin [K12567; EC 2.7.11.1]
- MYBPC3 (118853505): myosin-binding protein C, cardiac-type [K12568]
- EMD (118833123): emerin [K12569]
- LMNA (118846577): lamin A/C [K12641]
- MYL3 (118831634): myosin light chain 3 [K12749]
- CAV3 (118831701): caveolin 3 [K12959]
- NOS1 (118833681): nitric-oxide synthase, brain [K13240; EC 1.14.13.39]
- TGFB1 (118838177): transforming growth factor beta-1 proprotein [K13375]
- TGFB2 (118847514): transforming growth factor beta-2 proprotein [K13376]
- TGFB3 (118828064): transforming growth factor beta-3 proprotein [K13377]
- EDN1 (118828719): endothelin-1 [K16366]
- 118859071: myosin heavy chain 6/7 [K17751]
- MYH6 (118859073): myosin heavy chain 6/7 [K17751]
- SSPN (118851115): sarcospan [K22194]
- SNTA1 (118840936): alpha-syntrophin [K24063]
- SNTB2 (118841883): beta-syntrophin [K24064]
- SNTB1 (118844755): beta-syntrophin [K24064]
- DTNA (118844968): dystrobrevin alpha [K26998]
- SGCE (118850519): epsilon-sarcoglycan [K27061]
- SGCZ (118854244): zeta-sarcoglycan [K27062]
